Arginine and proline metabolism in Oligotropha carboxidovorans OM5
Subsystem of EMBL GEMs Oligotropha carboxidovorans OM5, a genome-scale metabolic model of Oligotropha carboxidovorans OM5. It holds 28 reactions and 24 genes.
The model file names no subsystems; reactions are grouped by the subsystem or pathway that their identifiers have in BiGG, VMH, KEGG or MetaCyc, so a group may be only a fragment of its pathway.

1. Acetylornithine deacetylase (ACODA), EC 3.5.1.16
   N2-Acetyl-L-ornithine + H2O → Acetate + Ornithine  (cytosol)
   Genes: WP_012564485.1

2. Ornithine carbamoyltransferase (OCBT), EC 2.1.3.3
   Carbamoyl phosphate + Ornithine ⇌ L-Citrulline + H+ + Phosphate  (cytosol)
   Genes: WP_012561829.1

3. Argininosuccinate synthase (ARGSS), EC 6.3.4.5
   L-Aspartate + ATP + L-Citrulline → AMP + N(omega)-(L-Arginino)succinate + H+ + Diphosphate  (cytosol)
   Genes: WP_012561474.1

4. Argininosuccinate lyase (ARGSL), EC 4.3.2.1
   N(omega)-(L-Arginino)succinate ⇌ L-Arginine + Fumarate  (cytosol)
   Genes: WP_012561474.1 or WP_013913388.1

5. Ornithine Decarboxylase (ORNDC), EC 4.1.1.17
   H+ + Ornithine → CO2 + Putrescine  (cytosol)
   Genes: WP_041559633.1

6. Putrescine Transaminase (PTRCTA), EC 2.6.1.82
   2-Oxoglutarate + Putrescine → 4-Aminobutanal + L-Glutamate  (cytosol)
   Genes: WP_012563800.1

7. Aminobutyraldehyde dehydrogenase (ABUTD), EC 1.2.1.3
   4-Aminobutanal + H2O + Nicotinamide adenine dinucleotide → 4-Aminobutanoate + 2 H+ + Nicotinamide adenine dinucleotide - reduced  (cytosol)
   Genes: WP_012562158.1 or WP_012562265.1

8. 4-aminobutyrate transaminase (ABTA), EC 2.6.1.19
   4-Aminobutanoate + 2-Oxoglutarate → L-Glutamate + Succinic semialdehyde  (cytosol)
   Genes: WP_012561828.1

9. N-acetylglutamate synthase (ACGS), EC 2.3.1.1
   Acetyl-CoA + L-Glutamate → N-Acetyl-L-glutamate + Coenzyme A + H+  (cytosol)
   Genes: WP_012561267.1

10. Acetylglutamate kinase (ACGK), EC 2.7.2.8
   N-Acetyl-L-glutamate + ATP → N-Acetyl-L-glutamyl 5-phosphate + ADP  (cytosol)
   Genes: WP_012564659.1

11. N-acetyl-g-glutamyl-phosphate reductase (AGPR), EC 1.2.1.38
   N-Acetyl-L-glutamate 5-semialdehyde + Nicotinamide adenine dinucleotide phosphate + Phosphate ⇌ N-Acetyl-L-glutamyl 5-phosphate + H+ + Nicotinamide adenine dinucleotide phosphate - reduced  (cytosol)

12. Acetylornithine transaminase (ACOTA), EC 2.6.1.11
   N2-Acetyl-L-ornithine + 2-Oxoglutarate ⇌ N-Acetyl-L-glutamate 5-semialdehyde + L-Glutamate  (cytosol)
   Genes: WP_012561828.1 or WP_012563800.1

13. N-acetylornithine deacetylase (NACODA)
   N-Acetyl-L-glutamate 5-semialdehyde + H2O → Acetate + L-Glutamate 5-semialdehyde  (cytosol)
   Genes: WP_012564485.1

14. L-glutamate 5-semialdehyde dehydratase (spontaneous) (G5SADs)
   L-Glutamate 5-semialdehyde → 1-Pyrroline-5-carboxylate + H+ + H2O  (cytosol)
   Genes: none (spontaneous)

15. 1-pyrroline-5-carboxylate dehydrogenase (P5CD), EC 1.5.1.12
   1-Pyrroline-5-carboxylate + 2 H2O + Nicotinamide adenine dinucleotide → L-Glutamate + H+ + Nicotinamide adenine dinucleotide - reduced  (cytosol)
   Genes: WP_012563895.1

16. Glutamate 5-kinase (GLU5K), EC 2.7.2.11
   ATP + L-Glutamate → ADP + L-Glutamate 5-phosphate  (cytosol)
   Genes: WP_012561781.1

17. Glutamate-5-semialdehyde dehydrogenase (G5SD), EC 1.2.1.41
   L-Glutamate 5-phosphate + H+ + Nicotinamide adenine dinucleotide phosphate - reduced → L-Glutamate 5-semialdehyde + Nicotinamide adenine dinucleotide phosphate + Phosphate  (cytosol)
   Genes: WP_012561780.1

18. Pyrroline-5-carboxylate reductase (P5CR), EC 1.5.1.2
   1-Pyrroline-5-carboxylate + 2 H+ + Nicotinamide adenine dinucleotide phosphate - reduced → Nicotinamide adenine dinucleotide phosphate + L-Proline  (cytosol)
   Genes: WP_012564330.1

19. Proline dehydrogenase (PROD2), EC 1.5.99.8
   Flavin adenine dinucleotide oxidized + L-Proline → 1-Pyrroline-5-carboxylate + Flavin adenine dinucleotide reduced + H+  (cytosol)
   Genes: WP_012563895.1

20. Gamma-hydroxybutyrate dehydrogenase (NADH) (GHBDHx), EC 1.1.1.61
   H+ + Nicotinamide adenine dinucleotide - reduced + Succinic semialdehyde ⇌ Gamma-hydroxybutyrate + Nicotinamide adenine dinucleotide  (cytosol)

21. Succinate-semialdehyde dehydrogenase (NAD) (SSALx), EC 1.2.1.24
   H2O + Nicotinamide adenine dinucleotide + Succinic semialdehyde → 2 H+ + Nicotinamide adenine dinucleotide - reduced + Succinate  (cytosol)
   Genes: WP_012562158.1 or WP_012564204.1

22. Succinate-semialdehyde dehydrogenase (NADP) (SSALy), EC 1.2.1.79
   H2O + Nicotinamide adenine dinucleotide phosphate + Succinic semialdehyde → 2 H+ + Nicotinamide adenine dinucleotide phosphate - reduced + Succinate  (cytosol)
   Genes: WP_012562158.1 or WP_012564204.1

23. Spermidine synthase (SPMS), EC 2.5.1.16
   S-Adenosylmethioninamine + Putrescine → 5-Methylthioadenosine + H+ + Spermidine  (cytosol)
   Genes: WP_012563168.1

24. Methylthioadenosine nucleosidase (MTAN), EC 3.2.2.9
   5-Methylthioadenosine + H2O → 5-Methylthio-D-ribose + Adenine  (cytosol)
   Genes: WP_012564663.1

25. Ornithine transaminase (ORNTA), EC 2.6.1.13
   2-Oxoglutarate + Ornithine → L-Glutamate + L-Glutamate 5-semialdehyde  (cytosol)
   Genes: WP_012561828.1 or WP_012563800.1

26. Adenosylmethionine decarboxylase (ADMDC), EC 4.1.1.50
   S-Adenosyl-L-methionine + H+ → S-Adenosylmethioninamine + CO2  (cytosol)
   Genes: WP_012563169.1

27. Aminopeptidase (pro-gly) (AMPTASEPG)
   H2O + L-Prolinylglycine → Glycine + L-Proline  (cytosol)
   Genes: WP_012563491.1 or WP_012564554.1 or WP_013913161.1

28. Carbamoyl-phosphate synthase (glutamine-hydrolysing) (CBPS), EC 6.3.5.5
   2 ATP + L-Glutamine + H2O + Bicarbonate → 2 ADP + Carbamoyl phosphate + L-Glutamate + 2 H+ + Phosphate  (cytosol)
   Genes: WP_012562295.1 or WP_013913307.1 or (WP_012562295.1 and WP_013913307.1)

Genes: WP_012561828.1, WP_012562158.1, WP_012562265.1, WP_012564659.1, WP_012561267.1, WP_012564485.1, WP_012563800.1, WP_012563169.1, WP_012563491.1, WP_012564554.1, WP_013913161.1, WP_012561474.1, WP_013913388.1, WP_012562295.1, WP_013913307.1, WP_012561780.1, WP_012561781.1, WP_012564663.1, WP_012561829.1, WP_041559633.1, WP_012563895.1, WP_012564330.1, WP_012563168.1, WP_012564204.1